Pathway: Vibrio cholerae infection - Vibrio anguillarum NB10
KEGG pathway vau05110
Organism: Vibrio anguillarum NB10 (Prokaryotes > Bacteria > other Gammaproteobacteria > Vibrio)
Derived from the reference map by orthology, which does not show that the pathway is active here.
Class: Human Diseases > Infectious disease: bacterial

Interactions and regulation (reference wiring, genes placed by orthology):
Key: -> activation, -| inhibition, => induced expression, =| repressed expression, --- binding, -+- dissociation, ..> indirect effect, -/- lost interaction, ... state change.
vah1 -> Cl- (phosphorylation)

Genes:
empA (VANGNB10_cII0919c): Virulence metalloprotease [K08604; EC 3.4.24.25]
vah1 (VANGNB10_cII0216): Putative pore-forming hemolysin, Vah1 [K10948]
rtxA (VANGNB10_cI1529c): Hemolysin, RtxA (Rtx-toxin) [K10953]
